Hypericibacter-adhaerens (paromita98/RECONSTRUCTION-OF-GENOME-SCALE-METABOLIC-MODEL): 1,5-anhydrofructose degradation
Organism: Hypericibacter adhaerens
7 reactions and 3 genes.

- D-glucose-6-phosphate <-> D-fructose-6-phosphate in the cytosol. D-glucose-6-phosphate aldose-ketose-isomerase (EC 5.3.1.9), encoded by NZ_CP042582_1_1429220_1427628.
- D-mannose-6-phosphate <-> D-fructose-6-phosphate in the cytosol. D-mannose-6-phosphate aldose-ketose-isomerase (EC 5.3.1.8), encoded by NZ_CP042582_1_4174878_4176278.
- beta-D-Glucose 6-phosphate <-> D-fructose-6-phosphate in the cytosol. beta-D-Glucose 6-phosphate ketol-isomerase (EC 5.3.1.9), encoded by NZ_CP042582_1_1429220_1427628.
- ATP + D-Mannose -> H+ + ADP + D-mannose-6-phosphate in the cytosol. ATP:D-mannose 6-phosphotransferase (EC 2.7.1.7), encoded by NZ_CP042582_1_3457847_3458761.
- D-mannose-6-phosphate <-> 6-O-phosphonato-beta-D-fructofuranose in the cytosol. D-mannose-6-phosphate aldose-ketose-isomerase (EC 5.3.1.8), encoded by NZ_CP042582_1_4174878_4176278.
- 6-O-phosphonato-alpha-D-glucopyranose <-> 6-O-phosphonato-beta-D-fructofuranose in the cytosol. alpha-D-Glucose 6-phosphate ketol-isomerase (EC 5.3.1.9), encoded by NZ_CP042582_1_1429220_1427628.
- D-glucose-6-phosphate <-> beta-D-Glucose 6-phosphate in the cytosol. alpha-D-Glucose 6-phosphate ketol-isomerase (EC 5.3.1.9), encoded by NZ_CP042582_1_1429220_1427628.